N(7)-methylguanine-tRNA biosynthesis in Aliidiomarina iranensis

Class: tRNA modification. Proteins placed by automatic annotation (unreviewed entries).

Member: tRNA (guanine(46)-N(7))-methyltransferase (EC 2.1.1.33). Genes: trmB (CWE08_08695, A0A432VUI3)
  guanosine(46) in tRNA + S-adenosyl-L-methionine = N(7)-methylguanosine(46) in tRNA + S-adenosyl-L-homocysteine [RHEA:42708]
